Organism: Dyella thiooxydans ATSB10, genome GCF_001641285.1 (Gammaproteobacteria); 6 of 9 orthologous groups of one pathway present.

- UbiC, Chorismate lyase (COG3161; EC 4.1.3.40): ATSB10_RS11935 (WP_063673024.1, 228 aa)
  chorismate = 4-hydroxybenzoate + pyruvate
- UbiA, 4-hydroxybenzoate polyprenyltransferase (COG0382; EC 2.5.1.39): ATSB10_RS15185 (WP_236886438.1, 338 aa)
  an all-trans-polyprenyl diphosphate + 4-hydroxybenzoate = a 4-hydroxy-3-(all-trans-polyprenyl)benzoate + diphosphate
- UbiH, 2-polyprenyl-6-methoxyphenol hydroxylase (COG0654; EC 1.14.13.240): ATSB10_RS01860 (WP_205631084.1, 397 aa), ATSB10_RS03580 (WP_063670543.1, 459 aa), ATSB10_RS06925 (WP_063671565.1, 422 aa), ATSB10_RS11075 (WP_063672820.1, 404 aa), ATSB10_RS11080 (WP_063672823.1, 407 aa), ATSB10_RS13775 (WP_063673340.1, 391 aa)
  a 2-(all-trans-polyprenyl)phenol + NADPH + O2 + H(+) = a 3-(all-trans-polyprenyl)benzene-1,2-diol + NADP(+) + H2O
- AarF, Probable protein kinase of UbiI (COG0661): ATSB10_RS13075 (WP_063673219.1, 549 aa)
- UbiG, 2-polyprenyl-6-hydroxyphenol methylase (COG2227; EC 2.1.1.222): ATSB10_RS04285 (WP_063670750.1, 224 aa), ATSB10_RS05655 (WP_063671159.1, 316 aa), ATSB10_RS08010 (WP_063671924.1, 236 aa), ATSB10_RS11270 (WP_063672911.1, 200 aa), ATSB10_RS18610 (WP_236886458.1, 211 aa)
  a 3-(all-trans-polyprenyl)benzene-1,2-diol + S-adenosyl-L-methionine = a 2-methoxy-6-(all-trans-polyprenyl)phenol + S-adenosyl-L-homocysteine + H(+)
- COQ7, Demethoxyubiquinone hydroxylase (COG2941; EC 1.14.99.60): ATSB10_RS06520 (WP_205631102.1, 184 aa), ATSB10_RS11870 (WP_063673013.1, 213 aa)
  a 5-methoxy-2-methyl-3-(all-trans-polyprenyl)benzene-1,4-diol + AH2 + O2 = a 3-demethylubiquinol + A + H2O
Not found in this genome: UbiD (COG0043), UbiX (COG0163), COQ4 (COG5031)

Pathway or system: Ubiquinone biosynthesis.
